Pyruvate oxidation in Anseongella ginsenosidimutans Gsoil 524

Genome GCF_008033235.1 (Bacteroidota); 3 of 10 orthologous groups present.

- AcoB, Pyruvate/2-oxoglutarate/acetoin dehydrogenase complex, dehydrogenase (E1) component, beta subunit (COG0022; EC 1.2.4.1): FRZ59_RS01385 (WP_132127650.1, 659 aa), FRZ59_RS06540 (WP_132130098.1, 327 aa), FRZ59_RS09305 (WP_132130300.1, 807 aa)
  N(6)-[(R)-lipoyl]-L-lysyl-[protein] + pyruvate + H(+) = N(6)-[(R)-S(8)-acetyldihydrolipoyl]-L-lysyl-[protein] + CO2
- AceF, Pyruvate/2-oxoglutarate dehydrogenase complex, dihydrolipoamide acyltransferase (E2) component (COG0508; EC 2.3.1.12): FRZ59_RS03685 (WP_132127977.1, 447 aa), FRZ59_RS07935 (WP_132129388.1, 443 aa), FRZ59_RS15965 (WP_132129872.1, 506 aa)
  N(6)-[(R)-dihydrolipoyl]-L-lysyl-[protein] + acetyl-CoA = N(6)-[(R)-S(8)-acetyldihydrolipoyl]-L-lysyl-[protein] + CoA
- AcoA, TPP-dependent pyruvate or acetoin dehydrogenase subunit alpha (COG1071; EC 1.2.4.1): FRZ59_RS01385 (WP_132127650.1, 659 aa), FRZ59_RS03690 (WP_132127978.1, 341 aa), FRZ59_RS09305 (WP_132130300.1, 807 aa)
  N(6)-[(R)-lipoyl]-L-lysyl-[protein] + pyruvate + H(+) = N(6)-[(R)-S(8)-acetyldihydrolipoyl]-L-lysyl-[protein] + CO2
Not found in this genome: PorA (COG0674), PorB (COG1013), PorG (COG1014), PorD (COG1144), PflD (COG1882), AceE (COG2609), PDC1 (COG3961)
